Thiamine metabolism - Campylobacter porcelli
KEGG pathway camy00730
Organism: Campylobacter porcelli (Prokaryotes > Bacteria > Campylobacterota > Campylobacter)
Projected from a reference pathway through KEGG orthologs, so not all of it need apply to this organism.
Class: Metabolism > Metabolism of cofactors and vitamins

Thiamine biosynthesis, prokaryotes, AIR (+ DXP/tyrosine) => TMP/TPP (module M00127, partly present)
Step 1: Sulfur-carrier protein => Adenylyl-[sulfur-carrier protein]. Sulfur-carrier protein + ATP <=> Adenylyl-[sulfur-carrier protein] + Diphosphate (R07459, EC 2.7.7.73). Catalysed by sulfur carrier protein ThiS adenylyltransferase: thiF (CSUIS_1035).
Step 2: Adenylyl-[sulfur-carrier protein] => Thiocarboxy-[sulfur-carrier protein]. Reaction R07461. No gene is listed for this step.
Step 3: New starting compound: L-Tyrosine => Iminoglycine. L-Tyrosine + S-Adenosyl-L-methionine + Reduced acceptor <=> Iminoglycine + 4-Cresol + 5'-Deoxyadenosine + L-Methionine + Acceptor (R10246, EC 4.1.99.19). Catalysed by 2-iminoacetate synthase: thiH (CSUIS_1037).
Step 4: 1-Deoxy-D-xylulose 5-phosphate + Iminoglycine + Thiocarboxy-[sulfur-carrier protein] => 2-[(2R,5Z)-2-Carboxy-4-methylthiazol-5(2H)-ylidene]ethyl phosphate. 1-Deoxy-D-xylulose 5-phosphate + Iminoglycine + Thiocarboxy-[sulfur-carrier protein] <=> 2-[(2R,5Z)-2-Carboxy-4-methylthiazol-5(2H)-ylidene]ethyl phosphate + Sulfur-carrier protein + 2 H2O (R10247, EC 2.8.1.10). Catalysed by thiazole synthase: thiG (CSUIS_1036).
Step 5: 2-[(2R,5Z)-2-Carboxy-4-methylthiazol-5(2H)-ylidene]ethyl phosphate => 2-(2-Carboxy-4-methylthiazol-5-yl)ethyl phosphate. Reaction R09977. No gene is listed for this step.
Step 6: New starting compound: Aminoimidazole ribotide => 4-Amino-2-methyl-5-(phosphooxymethyl)pyrimidine. Aminoimidazole ribotide + S-Adenosyl-L-methionine <=> 4-Amino-2-methyl-5-(phosphooxymethyl)pyrimidine + 5'-Deoxyadenosine + L-Methionine + Formate + CO (R03472, EC 4.1.99.17). Catalysed by phosphomethylpyrimidine synthase: thiC (CSUIS_1642).
Step 7: 4-Amino-2-methyl-5-(phosphooxymethyl)pyrimidine => 4-Amino-5-hydroxymethyl-2-methylpyrimidine diphosphate. ATP + 4-Amino-2-methyl-5-(phosphooxymethyl)pyrimidine <=> ADP + 4-Amino-5-hydroxymethyl-2-methylpyrimidine diphosphate (R04509, EC 2.7.4.7). Catalysed by hydroxymethylpyrimidine/phosphomethylpyrimidine kinase: thiD (CSUIS_1188).
Step 8: 4-Amino-5-hydroxymethyl-2-methylpyrimidine diphosphate + 2-(2-Carboxy-4-methylthiazol-5-yl)ethyl phosphate => Thiamin monophosphate. 4-Amino-5-hydroxymethyl-2-methylpyrimidine diphosphate + 2-(2-Carboxy-4-methylthiazol-5-yl)ethyl phosphate <=> Thiamin monophosphate + Diphosphate + CO2 (R10712, EC 2.5.1.3). Catalysed by thiamine-phosphate pyrophosphorylase: thiE (CSUIS_0658), CSUIS_0957.
Step 9: Thiamin monophosphate => Thiamin diphosphate. ATP + Thiamin monophosphate <=> ADP + Thiamin diphosphate (R00617, EC 2.7.4.16). Catalysed by thiamine-monophosphate kinase: thiL (CSUIS_1048).

Thiamine salvage pathway, HMP/HET => TMP (module M00899, partly present)
Step 1: 5-(2-Hydroxyethyl)-4-methylthiazole => 4-Methyl-5-(2-phosphooxyethyl)thiazole. Reaction R04448. No gene is listed for this step.
Step 2: New starting compound: 4-Amino-5-hydroxymethyl-2-methylpyrimidine => 4-Amino-2-methyl-5-(phosphooxymethyl)pyrimidine. ATP + 4-Amino-5-hydroxymethyl-2-methylpyrimidine <=> ADP + 4-Amino-2-methyl-5-(phosphooxymethyl)pyrimidine (R03471, EC 2.7.1.49). Catalysed by hydroxymethylpyrimidine/phosphomethylpyrimidine kinase: thiD.
Step 3: 4-Amino-2-methyl-5-(phosphooxymethyl)pyrimidine => 4-Amino-5-hydroxymethyl-2-methylpyrimidine diphosphate. Reaction R04509 (thiD), as in step 7 of module M00127.
Step 4: 4-Amino-5-hydroxymethyl-2-methylpyrimidine diphosphate + 4-Methyl-5-(2-phosphooxyethyl)thiazole => Thiamin monophosphate. 4-Amino-5-hydroxymethyl-2-methylpyrimidine diphosphate + 4-Methyl-5-(2-phosphooxyethyl)thiazole <=> Diphosphate + Thiamin monophosphate (R03223, EC 2.5.1.3). Catalysed by thiamine-phosphate pyrophosphorylase: thiE, CSUIS_0957.

Further reactions
  Thiamin diphosphate => Thiamin triphosphate. Thiamin diphosphate + ADP <=> Thiamin triphosphate + AMP (R11319, EC 2.7.4.3). Catalysed by adenylate kinase: adk (CSUIS_1145).
  D-Glyceraldehyde 3-phosphate + Pyruvate => 1-Deoxy-D-xylulose 5-phosphate. Pyruvate + D-Glyceraldehyde 3-phosphate <=> 1-Deoxy-D-xylulose 5-phosphate + CO2 (R05636, EC 2.2.1.7). Catalysed by 1-deoxy-D-xylulose-5-phosphate synthase: dxs (CSUIS_0187).
  [Enzyme]-cysteine + L-Cysteine => [Enzyme]-S-sulfanylcysteine. [Enzyme]-cysteine + L-Cysteine <=> [Enzyme]-S-sulfanylcysteine + L-Alanine (R07460, EC 2.8.1.7). Catalysed by cysteine desulfurase: iscS (CSUIS_0077).
